Organism: Poecilia reticulata. Proteins placed by automatic annotation (unreviewed entries).

Member: thymidylate synthase (EC 2.1.1.45). Genes: ENSPREG00000007696.1 (A0A3P9NP23)
  dUMP + (6R)-5,10-methylene-5,6,7,8-tetrahydrofolate = 7,8-dihydrofolate + dTMP [RHEA:12104]

Pathway: dTTP biosynthesis (pyrimidine metabolism) in Poecilia reticulata.
